Alanine, aspartate and glutamate metabolism - Streptomyces gilvosporeus
KEGG pathway sgv00250
Organism: Streptomyces gilvosporeus (Prokaryotes > Bacteria > Actinomycetota > Streptomyces)
Genes are placed on KEGG's reference pathway by orthology. The organism may not use every step.
Class: Metabolism > Amino acid metabolism

[GABA (gamma-Aminobutyrate) shunt (module M00027, complete in this genome)]
1. L-Glutamate => 4-Aminobutanoate. L-Glutamate <=> 4-Aminobutanoate + CO2 (R00261, EC 4.1.1.15). Catalysed by glutamate decarboxylase: B1H19_23330.
2. 4-Aminobutanoate <=> Succinate semialdehyde. 4-Aminobutanoate + 2-Oxoglutarate <=> Succinate semialdehyde + L-Glutamate (R01648, EC 2.6.1.19). Catalysed by 4-aminobutyrate aminotransferase: B1H19_32215; 4-aminobutyrate aminotransferase / (S)-3-amino-2-methylpropionate transaminase / 5-aminovalerate transaminase: B1H19_29015.
3. Succinate semialdehyde => Succinate. Succinate semialdehyde + NAD+ + H2O <=> Succinate + NADH + H+ (R00713, EC 1.2.1.16). Catalysed by succinate-semialdehyde dehydrogenase / glutarate-semialdehyde dehydrogenase: gabD2 (B1H19_24980), B1H19_34670, B1H19_08350. Alternatively: Succinate semialdehyde + NADP+ + H2O <=> Succinate + NADPH + H+ (R00714, EC 1.2.1.16, 1.2.1.79). Catalysed by succinate-semialdehyde dehydrogenase / glutarate-semialdehyde dehydrogenase: gabD2, B1H19_34670, B1H19_08350.

[Further reactions]
* L-Glutamate <=> Ammonia + 2-Oxoglutarate. L-Glutamate + NAD+ + H2O <=> 2-Oxoglutarate + Ammonia + NADH + H+ (R00243, EC 1.4.1.2). Catalysed by glutamate dehydrogenase: B1H19_16535.
* L-Glutamate <=> Ammonia + 2-Oxoglutarate. L-Glutamate + NADP+ + H2O <=> 2-Oxoglutarate + Ammonia + NADPH + H+ (R00248, EC 1.4.1.13, 1.4.1.4). Catalysed by glutamate dehydrogenase (NADP+): B1H19_28075; glutamate synthase (NADPH) large chain: B1H19_12015; glutamate synthase (NADPH) small chain: gltD (B1H19_12010).
* L-Glutamine + 2-Oxoglutarate => L-Glutamate. 2 L-Glutamate + NADP+ <=> L-Glutamine + 2-Oxoglutarate + NADPH + H+ (R00114, EC 1.4.1.13). Catalysed by glutamate synthase (NADPH) large chain: B1H19_12015; glutamate synthase (NADPH) small chain: gltD.
* L-Glutamate => L-Glutamine. ATP + L-Glutamate + Ammonia <=> ADP + Orthophosphate + L-Glutamine (R00253, EC 6.3.1.2). Catalysed by glutamine synthetase: B1H19_34640, B1H19_12885, B1H19_12935, B1H19_13095, B1H19_10015.
* L-Glutamine => Ammonia + L-Glutamate. L-Glutamine + H2O <=> L-Glutamate + Ammonia (R00256, EC 3.5.1.2, 6.3.5.5). Catalysed by glutaminase: B1H19_27120; carbamoyl-phosphate synthase large subunit: carB (B1H19_09380); carbamoyl-phosphate synthase small subunit: B1H19_09385; phosphoribosylformylglycinamidine synthase subunit PurQ / glutaminase: B1H19_20030.
* L-Glutamine => Carbamoyl phosphate. 2 ATP + L-Glutamine + HCO3- + H2O <=> 2 ADP + Orthophosphate + L-Glutamate + Carbamoyl phosphate (R00575, EC 6.3.5.5). Catalysed by carbamoyl-phosphate synthase large subunit: carB; carbamoyl-phosphate synthase small subunit: B1H19_09385.
* L-Glutamine => D-Glucosamine 6-phosphate. L-Glutamine + D-Fructose 6-phosphate <=> L-Glutamate + D-Glucosamine 6-phosphate (R00768, EC 2.6.1.16). Catalysed by glutamine---fructose-6-phosphate transaminase (isomerizing): B1H19_18365, B1H19_03045, B1H19_15660, B1H19_04090.
* L-Glutamine => 5-Phosphoribosylamine. 5-Phosphoribosylamine + Diphosphate + L-Glutamate <=> L-Glutamine + 5-Phospho-alpha-D-ribose 1-diphosphate + H2O (R01072, EC 2.4.2.14). Catalysed by amidophosphoribosyltransferase: B1H19_20015.
* (S)-1-Pyrroline-5-carboxylate <=> L-Glutamate. (S)-1-Pyrroline-5-carboxylate + NAD+ + 2 H2O <=> L-Glutamate + NADH + H+ (R00707, EC 1.2.1.88). Catalysed by 1-pyrroline-5-carboxylate dehydrogenase: B1H19_28240.
* (S)-1-Pyrroline-5-carboxylate <=> L-Glutamate. (S)-1-Pyrroline-5-carboxylate + NADP+ + 2 H2O <=> L-Glutamate + NADPH + H+ (R00708, EC 1.2.1.88). Catalysed by 1-pyrroline-5-carboxylate dehydrogenase: B1H19_28240.
* L-Alanine <=> Pyruvate. L-Alanine + 2-Oxoglutarate <=> Pyruvate + L-Glutamate (R00258, EC 2.6.1.2). Catalysed by alanine-synthesizing transaminase: B1H19_34890, B1H19_26020.
* Pyruvate => L-Alanine. L-Alanine + NAD+ + H2O <=> Pyruvate + Ammonia + NADH + H+ (R00396, EC 1.4.1.1). Catalysed by alanine dehydrogenase: B1H19_10870.
* L-Aspartate <=> Oxaloacetate. L-Aspartate + 2-Oxoglutarate <=> Oxaloacetate + L-Glutamate (R00355, EC 2.6.1.1). Catalysed by aspartate aminotransferase: B1H19_04100, B1H19_18655.
* L-Aspartate => Oxaloacetate. L-Aspartate + H2O + Oxygen <=> Oxaloacetate + Ammonia + Hydrogen peroxide (R00357, EC 1.4.3.16). Catalysed by L-aspartate oxidase: B1H19_23575.
* L-Aspartate => Fumarate. L-Aspartate <=> Fumarate + Ammonia (R00490, EC 4.3.1.1). Catalysed by aspartate ammonia-lyase: aspA (B1H19_03230), B1H19_07025.
* L-Aspartate <=> L-Asparagine. ATP + L-Aspartate + L-Glutamine + H2O <=> AMP + Diphosphate + L-Asparagine + L-Glutamate (R00578, EC 6.3.5.4). Catalysed by asparagine synthase (glutamine-hydrolysing): B1H19_10645, B1H19_28715, B1H19_04495, B1H19_01770, B1H19_04165, B1H19_31410, B1H19_33105.
* L-Aspartate => N6-(1,2-Dicarboxyethyl)-AMP. GTP + IMP + L-Aspartate <=> GDP + Orthophosphate + N6-(1,2-Dicarboxyethyl)-AMP (R01135, EC 6.3.4.4). Catalysed by adenylosuccinate synthase: B1H19_20130, B1H19_07745.
* N6-(1,2-Dicarboxyethyl)-AMP => Fumarate. N6-(1,2-Dicarboxyethyl)-AMP <=> Fumarate + AMP (R01083, EC 4.3.2.2). Catalysed by adenylosuccinate lyase: B1H19_36605.
* L-Aspartate => N-Carbamoyl-L-aspartate. Carbamoyl phosphate + L-Aspartate <=> Orthophosphate + N-Carbamoyl-L-aspartate (R01397, EC 2.1.3.2). Catalysed by aspartate carbamoyltransferase catalytic subunit: B1H19_09400.
* L-Aspartate => N-(L-Arginino)succinate. ATP + L-Citrulline + L-Aspartate <=> AMP + Diphosphate + N-(L-Arginino)succinate (R01954, EC 6.3.4.5). Catalysed by argininosuccinate synthase: B1H19_04745, B1H19_09825.
* N-(L-Arginino)succinate => Fumarate. N-(L-Arginino)succinate <=> Fumarate + L-Arginine (R01086, EC 4.3.2.1). Catalysed by argininosuccinate lyase: B1H19_09820.

[Compounds on the reference map, across all species]
Ammonia; Pyruvate; L-Glutamate; 2-Oxoglutarate; Oxaloacetate; L-Alanine; Succinate; L-Aspartate; L-Glutamine; Fumarate; L-Asparagine; Citrate; Carbamoyl phosphate; Succinate semialdehyde; 4-Aminobutanoate; D-Glucosamine 6-phosphate; D-Aspartate; N-Carbamoyl-L-aspartate; 2-Oxoglutaramate; N-Acetyl-L-aspartate; 2-Oxosuccinamate; 5-Phosphoribosylamine; N-(L-Arginino)succinate; N6-(1,2-Dicarboxyethyl)-AMP; (S)-1-Pyrroline-5-carboxylate; N-Acetylaspartylglutamate; beta-Citryl-L-glutamate; N-Acetylaspartylglutamylglutamate

[Modules complete in this genome]
* GABA (gamma-Aminobutyrate) shunt (M00027)

[Related pathways]
* Glycolysis / Gluconeogenesis; Citrate cycle (TCA cycle); Arginine biosynthesis; Purine metabolism; Pyrimidine metabolism; Glycine, serine and threonine metabolism; Monobactam biosynthesis; Lysine biosynthesis; Arginine and proline metabolism; Histidine metabolism; beta-Alanine metabolism; Cyanoamino acid metabolism; D-Amino acid metabolism; Glutathione metabolism; Amino sugar and nucleotide sugar metabolism; Pyruvate metabolism; Glyoxylate and dicarboxylate metabolism; Butanoate metabolism; C5-Branched dibasic acid metabolism; Nicotinate and nicotinamide metabolism; Pantothenate and CoA biosynthesis; Porphyrin metabolism; Nitrogen metabolism
